Citrate cycle (TCA cycle) - Mucilaginibacter rubeus
KEGG pathway mrub00020
Organism: Mucilaginibacter rubeus (Prokaryotes > Bacteria > Bacteroidota > Mucilaginibacter)
The steps and any description are KEGG's general ones. This genome's genes are matched to them by orthology.
Class: Metabolism > Carbohydrate metabolism

The citrate cycle (TCA cycle, Krebs cycle) is an important aerobic pathway for the final steps of the oxidation of carbohydrates and fatty acids. The cycle starts with acetyl-CoA, the activated form of acetate, derived from glycolysis and pyruvate oxidation for carbohydrates and from beta oxidation of fatty acids. The two-carbon acetyl group in acetyl-CoA is transferred to the four-carbon compound of oxaloacetate to form the six-carbon compound of citrate. In a series of reactions two carbons in citrate are oxidized to CO2 and the reaction pathway supplies NADH for use in the oxidative phosphorylation and other metabolic processes. The pathway also supplies important precursor metabolites including 2-oxoglutarate. At the end of the cycle the remaining four-carbon part is transformed back to oxaloacetate. According to the genome sequence data, many organisms seem to lack genes for the full cycle, but contain genes for specific segments.

## Citrate cycle, second carbon oxidation, 2-oxoglutarate => oxaloacetate (module M00011, complete in this genome)
Step 1: 2-Oxoglutarate + Enzyme N6-(lipoyl)lysine => [Dihydrolipoyllysine-residue succinyltransferase] S-succinyldihydrolipoyllysine. 2-Oxoglutarate + Thiamin diphosphate <=> 3-Carboxy-1-hydroxypropyl-ThPP + CO2 (R00621, EC 1.2.4.2). Catalysed by 2-oxoglutarate dehydrogenase E1 component: DEO27_029610. Then: 3-Carboxy-1-hydroxypropyl-ThPP + Enzyme N6-(lipoyl)lysine <=> [Dihydrolipoyllysine-residue succinyltransferase] S-succinyldihydrolipoyllysine + Thiamin diphosphate (R03316, EC 1.2.4.2). Catalysed by 2-oxoglutarate dehydrogenase E1 component: DEO27_029610. Alternatively: 2-Oxoglutarate + Enzyme N6-(lipoyl)lysine <=> [Dihydrolipoyllysine-residue succinyltransferase] S-succinyldihydrolipoyllysine + CO2 (R01700, EC 1.2.4.2). Catalysed by 2-oxoglutarate dehydrogenase E1 component: DEO27_029610.
Step 2: [Dihydrolipoyllysine-residue succinyltransferase] S-succinyldihydrolipoyllysine <=> Succinyl-CoA + Enzyme N6-(dihydrolipoyl)lysine. Succinyl-CoA + Enzyme N6-(dihydrolipoyl)lysine <=> CoA + [Dihydrolipoyllysine-residue succinyltransferase] S-succinyldihydrolipoyllysine (R02570, EC 2.3.1.61). Catalysed by 2-oxoglutarate dehydrogenase E2 component (dihydrolipoamide succinyltransferase): DEO27_012590, odhB (DEO27_029605).
Step 3: Enzyme N6-(dihydrolipoyl)lysine <=> Enzyme N6-(lipoyl)lysine. Enzyme N6-(dihydrolipoyl)lysine + NAD+ <=> Enzyme N6-(lipoyl)lysine + NADH + H+ (R07618, EC 1.8.1.4). Catalysed by dihydrolipoyl dehydrogenase: lpdA (DEO27_004100), lpdA (DEO27_023130).
Step 4: Succinyl-CoA <=> Succinate. ATP + Succinate + CoA <=> ADP + Orthophosphate + Succinyl-CoA (R00405, EC 6.2.1.5). Catalysed by succinyl-CoA synthetase alpha subunit: sucD (DEO27_030095); succinyl-CoA synthetase beta subunit: sucC (DEO27_004085).
Step 5: Succinate <=> Fumarate. Quinone + Succinate <=> Hydroquinone + Fumarate (R02164, EC 1.3.5.1). Catalysed by succinate dehydrogenase flavoprotein subunit: DEO27_025855; succinate dehydrogenase iron-sulfur subunit: DEO27_025845.
Step 6: Fumarate <=> (S)-Malate. (S)-Malate <=> Fumarate + H2O (R01082, EC 4.2.1.2). Catalysed by fumarate hydratase, class II: fumC (DEO27_025930).
Step 7: (S)-Malate => Oxaloacetate. (S)-Malate + Quinone <=> Oxaloacetate + Hydroquinone (R00361, EC 1.1.5.4). Catalysed by malate dehydrogenase (quinone): DEO27_010280.

## Citrate cycle, first carbon oxidation, oxaloacetate => 2-oxoglutarate (module M00010, complete in this genome)
Step 1: Oxaloacetate + Acetyl-CoA <=> Citrate. Citrate + CoA <=> Acetyl-CoA + H2O + Oxaloacetate (R00351, EC 2.3.3.1, 2.3.3.5). Catalysed by citrate synthase: DEO27_005525; 2-methylcitrate synthase: prpC (DEO27_015905).
Step 2: Citrate <=> Isocitrate. Citrate <=> cis-Aconitate + H2O (R01325, EC 4.2.1.3). Catalysed by aconitate hydratase: DEO27_020495. Then: Isocitrate <=> cis-Aconitate + H2O (R01900, EC 4.2.1.3). Catalysed by aconitate hydratase: DEO27_020495. Alternatively: Citrate <=> Isocitrate (R01324, EC 4.2.1.3). Catalysed by aconitate hydratase: DEO27_020495.
Step 3: Isocitrate => 2-Oxoglutarate. Isocitrate + NADP+ <=> Oxalosuccinate + NADPH + H+ (R01899, EC 1.1.1.42). Catalysed by isocitrate dehydrogenase: DEO27_001800. Then: Oxalosuccinate <=> 2-Oxoglutarate + CO2 (R00268, EC 1.1.1.42). Catalysed by isocitrate dehydrogenase: DEO27_001800. Alternatively: Isocitrate + NADP+ <=> 2-Oxoglutarate + CO2 + NADPH + H+ (R00267, EC 1.1.1.42). Catalysed by isocitrate dehydrogenase: DEO27_001800.

## Pyruvate oxidation, pyruvate => acetyl-CoA (module M00307, complete in this genome)
Step 1: Pyruvate + Thiamin diphosphate => 2-(alpha-Hydroxyethyl)thiamine diphosphate. Pyruvate + Thiamin diphosphate <=> 2-(alpha-Hydroxyethyl)thiamine diphosphate + CO2 (R00014, EC 1.2.4.1). Catalysed by pyruvate dehydrogenase E1 component subunit alpha: pdhA (DEO27_028510); pyruvate dehydrogenase E1 component subunit beta: DEO27_026280.
Step 2: 2-(alpha-Hydroxyethyl)thiamine diphosphate + Enzyme N6-(lipoyl)lysine <=> [Dihydrolipoyllysine-residue acetyltransferase] S-acetyldihydrolipoyllysine + Thiamin diphosphate (R03270, EC 1.2.4.1). Catalysed by pyruvate dehydrogenase E1 component subunit alpha: pdhA; pyruvate dehydrogenase E1 component subunit beta: DEO27_026280.
Step 3: [Dihydrolipoyllysine-residue acetyltransferase] S-acetyldihydrolipoyllysine <=> Acetyl-CoA + Enzyme N6-(dihydrolipoyl)lysine. Acetyl-CoA + Enzyme N6-(dihydrolipoyl)lysine <=> CoA + [Dihydrolipoyllysine-residue acetyltransferase] S-acetyldihydrolipoyllysine (R02569, EC 2.3.1.12). Catalysed by pyruvate dehydrogenase E2 component (dihydrolipoyllysine-residue acetyltransferase): DEO27_028515.
  Alternative to steps 1-3: Pyruvate => Acetyl-CoA. Pyruvate + CoA + NAD+ <=> Acetyl-CoA + CO2 + NADH + H+ (R00209, EC 1.2.1.104). Catalysed by pyruvate dehydrogenase E1 component subunit alpha: pdhA; pyruvate dehydrogenase E1 component subunit beta: DEO27_026280; dihydrolipoyl dehydrogenase: lpdA; pyruvate dehydrogenase E2 component (dihydrolipoyllysine-residue acetyltransferase): DEO27_028515.
Step 4: Enzyme N6-(dihydrolipoyl)lysine <=> Enzyme N6-(lipoyl)lysine. Reaction R07618 (lpdA), as in step 3 of module M00011.

## Modules complete in this genome
  Citrate cycle, first carbon oxidation, oxaloacetate => 2-oxoglutarate (M00010)
  Citrate cycle, second carbon oxidation, 2-oxoglutarate => oxaloacetate (M00011)
  Pyruvate oxidation, pyruvate => acetyl-CoA (M00307)
  Methylcitrate cycle (M00982)
